Regulon: Glyma.14G079100 targets
Species: Glycine max
Database: PlantRegMap
Method: promoter scan with the factor's binding motif, no further support

Genes with the motif in their promoter (1369):
Glyma.10G071800, Glyma.16G157600, Glyma.20G132600, Glyma.13G175100, Glyma.19G170300, Glyma.06G156800, Glyma.15G059700, Glyma.10G274500, Glyma.06G031700, Glyma.20G002000, Glyma.05G218600, Glyma.18G162300, Glyma.20G103500, Glyma.06G092600, Glyma.11G253200, Glyma.02G113300, Glyma.18G080800, Glyma.06G128700, Glyma.20G008100, Glyma.15G018200, Glyma.08G248000, Glyma.04G037800, Glyma.07G027300, Glyma.02G128300, Glyma.U008900,
Glyma.17G225000, Glyma.03G201900, Glyma.10G025900, Glyma.08G140400, Glyma.08G302000, Glyma.09G253000, Glyma.16G041400, Glyma.08G306300, Glyma.03G172800, Glyma.13G372200, Glyma.01G143900, Glyma.09G213400, Glyma.17G211100, Glyma.09G078600, Glyma.11G081900, Glyma.17G209800, Glyma.12G082100, Glyma.01G008500, Glyma.14G094800, Glyma.03G036400, Glyma.15G035900, Glyma.15G025400, Glyma.04G080600, Glyma.08G337400, Glyma.01G088300,
Glyma.05G237800, Glyma.04G112800, Glyma.10G086000, Glyma.08G028300, Glyma.10G073000, Glyma.11G189800, Glyma.17G012500, Glyma.09G065900, Glyma.10G211100, Glyma.13G308200, Glyma.10G036500, Glyma.01G232100, Glyma.03G073700, Glyma.12G182700, Glyma.18G031300, Glyma.17G008700, Glyma.02G050200, Glyma.10G107300, Glyma.05G110500, Glyma.12G037000, Glyma.15G116900, Glyma.17G099700, Glyma.03G240200, Glyma.14G058000, Glyma.03G090700,
Glyma.18G262600, Glyma.04G236300, Glyma.11G137700, Glyma.11G082300, Glyma.16G056300, Glyma.10G103800, Glyma.14G193300, Glyma.18G244200, Glyma.08G066400, Glyma.02G291400, Glyma.16G138300, Glyma.01G204400, Glyma.02G237400, Glyma.10G133500, Glyma.04G023800, Glyma.10G252100, Glyma.02G193700, Glyma.14G007000, Glyma.09G107900, Glyma.09G195100, Glyma.12G029600, Glyma.10G158700, Glyma.01G171400, Glyma.13G047500, Glyma.02G219100,
Glyma.18G220600, Glyma.03G047900, Glyma.13G293400, Glyma.03G014600, Glyma.15G185100, Glyma.13G303800, Glyma.08G065400, Glyma.17G002200, Glyma.07G124000, Glyma.16G030300, Glyma.12G116300, Glyma.01G153900, Glyma.02G199200, Glyma.09G070900, Glyma.03G021000, Glyma.19G031200, Glyma.15G022900, Glyma.09G212500, Glyma.05G242700, Glyma.10G204300, Glyma.08G258600, Glyma.U027500, Glyma.19G104300, Glyma.17G027300, Glyma.06G072500,
Glyma.03G135400, Glyma.09G089500, Glyma.11G067800, Glyma.15G115400, Glyma.13G031900, Glyma.14G077900, Glyma.12G025700, Glyma.01G187000, Glyma.17G081000, Glyma.19G135500, Glyma.07G110300, Glyma.01G194600, Glyma.11G011600, Glyma.18G225400, Glyma.19G034400, Glyma.09G108300, Glyma.19G216500, Glyma.08G267900, Glyma.15G106700, Glyma.10G195600, Glyma.19G203600, Glyma.U005200, Glyma.20G012800, Glyma.07G106900, Glyma.15G146000,
Glyma.10G118600, Glyma.12G061400, Glyma.06G060700, Glyma.15G021800, Glyma.03G025000, Glyma.14G063500, Glyma.05G148700, Glyma.18G264500, Glyma.07G132700, Glyma.11G166500, Glyma.05G225400, Glyma.19G087000, Glyma.14G027000, Glyma.20G082700, Glyma.01G141300, Glyma.13G003600, Glyma.11G035600, Glyma.10G244200, Glyma.01G128000, Glyma.06G232100, Glyma.17G255100, Glyma.11G041300, Glyma.04G016500, Glyma.03G052600, Glyma.18G074700,
Glyma.15G048100, Glyma.14G021400, Glyma.04G170300, Glyma.05G154500, Glyma.07G069200, Glyma.18G104100, Glyma.18G069700, Glyma.18G117500, Glyma.12G071500, Glyma.06G172800, Glyma.19G053800, Glyma.08G282000, Glyma.09G210400, Glyma.14G023400, Glyma.09G153600, Glyma.09G021900, Glyma.01G139500, Glyma.13G301100, Glyma.08G230400, Glyma.05G052600, Glyma.17G057700, Glyma.03G046700, Glyma.19G263200, Glyma.04G056300, Glyma.15G018300,
Glyma.16G099100, Glyma.17G242700, Glyma.06G134200, Glyma.03G138000, Glyma.06G097000, Glyma.18G268700, Glyma.09G251000, Glyma.03G011900, Glyma.06G026600, Glyma.09G016000, Glyma.11G160200, Glyma.01G113800, Glyma.10G159500, Glyma.03G021100, Glyma.05G148600, Glyma.05G089400, Glyma.13G241900, Glyma.03G187700, Glyma.19G122300, Glyma.08G253500, Glyma.03G230000, Glyma.10G019900, Glyma.02G172200, Glyma.04G016000, Glyma.15G041900,
Glyma.04G254500, Glyma.05G032000, Glyma.13G341100, Glyma.01G167900, Glyma.09G247500, Glyma.04G077900, Glyma.19G217200, Glyma.08G096200, Glyma.05G066200, Glyma.07G217300, Glyma.06G101800, Glyma.04G107500, Glyma.17G014000, Glyma.08G223500, Glyma.13G099900, Glyma.01G188500, Glyma.09G215500, Glyma.02G088400, Glyma.02G175900, Glyma.05G012700, Glyma.03G201800, Glyma.08G266300, Glyma.08G010600, Glyma.08G010700, Glyma.11G071700,
Glyma.04G218500, Glyma.13G270800, Glyma.20G021600, Glyma.04G133700, Glyma.03G228200, Glyma.08G213200, Glyma.03G216800, Glyma.13G123300, Glyma.16G202000, Glyma.14G175800, Glyma.06G198500, Glyma.03G190600, Glyma.01G021700, Glyma.06G219500, Glyma.08G124200, Glyma.18G281300, Glyma.17G100000, Glyma.15G230200, Glyma.17G123800, Glyma.08G186700, Glyma.12G142400, Glyma.07G125200, Glyma.08G212700, Glyma.18G233100, Glyma.10G170200,
Glyma.16G087200, Glyma.19G123700, Glyma.09G202200, Glyma.19G105700, Glyma.03G209100, Glyma.03G138300, Glyma.09G220900, Glyma.09G190200, Glyma.17G058200, Glyma.10G259300, Glyma.06G045600, Glyma.19G126600, Glyma.09G177600, Glyma.03G245300, Glyma.12G139600, Glyma.01G142500, Glyma.20G237800, Glyma.18G185400, Glyma.04G147800, Glyma.17G177900, Glyma.18G161400, Glyma.18G024400, Glyma.08G024700, Glyma.10G051000, Glyma.11G035500,
Glyma.13G319000, Glyma.02G281700, Glyma.11G036800, Glyma.06G208000, Glyma.13G088700, Glyma.12G187700, Glyma.18G250700, Glyma.18G258300, Glyma.18G119900, Glyma.03G099800, Glyma.02G202800, Glyma.06G197100, Glyma.07G147900, Glyma.10G009000, Glyma.09G272300, Glyma.15G102600, Glyma.09G018300, Glyma.16G204400, Glyma.13G088100, Glyma.18G193700, Glyma.08G184200, Glyma.11G092800, Glyma.12G001100, Glyma.19G002400, Glyma.17G226500,
Glyma.08G220300, Glyma.05G103600, Glyma.01G207500, Glyma.13G343100, Glyma.10G119700, Glyma.08G305600, Glyma.01G076300, Glyma.13G132600, Glyma.15G073000, Glyma.06G077300, Glyma.13G218500, Glyma.10G152400, Glyma.17G161400, Glyma.02G222500, Glyma.08G049700, Glyma.11G039200, Glyma.18G201900, Glyma.16G105000, Glyma.17G052800, Glyma.19G181800, Glyma.11G136300, Glyma.13G094900, Glyma.09G175700, Glyma.08G005200, Glyma.03G016400,
Glyma.U026800, Glyma.U020900, Glyma.18G141500, Glyma.10G085800, Glyma.02G090000, Glyma.03G075400, Glyma.01G151300, Glyma.13G340900, Glyma.16G090100, Glyma.02G280300, Glyma.15G187700, Glyma.10G089800, Glyma.14G069600, Glyma.12G169300, Glyma.03G161900, Glyma.10G257700, Glyma.06G098400, Glyma.10G241300, Glyma.10G054900, Glyma.09G130500, Glyma.19G195700, Glyma.16G201900, Glyma.08G105500, Glyma.16G024200, Glyma.16G050700,
Glyma.02G176100, Glyma.07G129200, Glyma.06G100100, Glyma.07G028000, Glyma.08G347200, Glyma.08G332400, Glyma.13G096400, Glyma.18G270800, Glyma.20G118300, Glyma.15G136700, Glyma.11G066400, Glyma.17G253100, Glyma.09G055600, Glyma.18G270100, Glyma.17G245900, Glyma.09G205800, Glyma.02G139300, Glyma.01G170900, Glyma.09G020700, Glyma.17G122900, Glyma.11G213100, Glyma.10G069100, Glyma.13G007300, Glyma.06G079100, Glyma.18G067400,
Glyma.12G160400, Glyma.18G081500, Glyma.08G306600, Glyma.17G191200, Glyma.02G035900, Glyma.06G215100, Glyma.11G119400, Glyma.06G238700, Glyma.04G039000, Glyma.18G131000, Glyma.04G241800, Glyma.08G137300, Glyma.18G119100, Glyma.10G137600, Glyma.01G163200, Glyma.11G146500, Glyma.10G152200, Glyma.10G161300, Glyma.10G237600, Glyma.17G022900, Glyma.09G197100, Glyma.07G164300, Glyma.08G328500, Glyma.09G064900, Glyma.18G177600,
Glyma.08G258300, Glyma.05G196700, Glyma.04G120000, Glyma.13G228100, Glyma.13G134100, Glyma.15G143400, Glyma.07G099100, Glyma.11G035200, Glyma.06G004900, Glyma.06G177100, Glyma.14G147000, Glyma.04G017700, Glyma.20G197300, Glyma.10G183900, Glyma.07G018100, Glyma.19G190000, Glyma.03G202100, Glyma.17G198400, Glyma.03G261300, Glyma.05G168800, Glyma.20G093300, Glyma.06G115700, Glyma.02G093100, Glyma.15G253700, Glyma.19G176200,
Glyma.07G096800, Glyma.07G011800, Glyma.10G091400, Glyma.14G184300, Glyma.18G255300, Glyma.08G192200, Glyma.17G219000, Glyma.11G095500, Glyma.11G058200, Glyma.13G110500, Glyma.06G150000, Glyma.10G173500, Glyma.14G221600, Glyma.06G256300, Glyma.05G042400, Glyma.14G197400, Glyma.02G159100, Glyma.07G262700, Glyma.19G101200, Glyma.09G264300, Glyma.09G078700, Glyma.12G202600, Glyma.11G009600, Glyma.06G019400, Glyma.18G227700,
Glyma.14G057000, Glyma.20G111700, Glyma.08G358800, Glyma.11G157000, Glyma.16G108800, Glyma.03G151200, Glyma.17G021200, Glyma.11G241800, Glyma.04G205700, Glyma.06G034500, Glyma.12G203100, Glyma.08G253100, Glyma.15G235900, Glyma.13G095400, Glyma.19G126200, Glyma.05G048900, Glyma.05G185600, Glyma.11G244400, Glyma.06G074600, Glyma.13G106800, Glyma.19G026700, Glyma.U038900, Glyma.09G146000, Glyma.14G095400, Glyma.14G053400,
Glyma.17G091600, Glyma.02G156300, Glyma.06G000200, Glyma.02G204100, Glyma.08G229100, Glyma.11G140000, Glyma.U000900, Glyma.15G023900, Glyma.16G041500, Glyma.11G093600, Glyma.09G249300, Glyma.08G320400, Glyma.07G271900, Glyma.01G013500, Glyma.01G197100, Glyma.05G027300, Glyma.03G124400, Glyma.11G151400, Glyma.02G197900, Glyma.03G061500, Glyma.12G003300, Glyma.09G079100, Glyma.15G270700, Glyma.02G303700, Glyma.15G037700,
Glyma.15G250400, Glyma.18G237200, Glyma.19G110900, Glyma.03G239500, Glyma.04G061700, Glyma.08G325200, Glyma.10G292300, Glyma.07G108000, Glyma.13G041000, Glyma.16G042200, Glyma.08G159400, Glyma.14G087600, Glyma.05G031800, Glyma.15G120600, Glyma.20G245900, Glyma.13G010100, Glyma.07G074700, Glyma.06G302500, Glyma.13G254800, Glyma.04G169600, Glyma.13G004100, Glyma.07G024100, Glyma.18G295100, Glyma.11G071600, Glyma.07G029600,
Glyma.13G173500, Glyma.13G355800, Glyma.02G306000, Glyma.15G179400, Glyma.16G194500, Glyma.05G135700, Glyma.19G252100, Glyma.06G151300, Glyma.20G097800, Glyma.07G128100, Glyma.18G049200, Glyma.08G086700, Glyma.16G020800, Glyma.04G206500, Glyma.16G213200, Glyma.18G252400, Glyma.15G192800, Glyma.16G074400, Glyma.01G006000, Glyma.02G224600, Glyma.03G025200, Glyma.01G170800, Glyma.06G114400, Glyma.03G008900, Glyma.02G225000,
Glyma.18G189200, Glyma.16G022600, Glyma.02G229700, Glyma.06G008700, Glyma.15G152400, Glyma.11G089800, Glyma.01G055600, Glyma.04G058200, Glyma.06G192400, Glyma.06G004800, Glyma.12G194000, Glyma.02G290600, Glyma.14G087400, Glyma.08G242500, Glyma.16G077800, Glyma.09G198900, Glyma.13G148900, Glyma.17G174500, Glyma.10G151800, Glyma.19G240700, Glyma.U027900, Glyma.11G020600, Glyma.07G195200, Glyma.20G056400, Glyma.11G067000,
Glyma.09G136900, Glyma.16G152600, Glyma.06G087300, Glyma.04G181100, Glyma.05G242500, Glyma.14G123600, Glyma.11G175400, Glyma.15G210400, Glyma.16G021900, Glyma.14G165700, Glyma.04G013500, Glyma.09G252900, Glyma.14G157600, Glyma.10G086100, Glyma.07G091300, Glyma.20G200800, Glyma.15G085900, Glyma.09G230000, Glyma.18G157500, Glyma.09G103500, Glyma.10G222500, Glyma.13G362400, Glyma.12G028900, Glyma.09G200700, Glyma.06G130600,
Glyma.03G242300, Glyma.13G116400, Glyma.17G168100, Glyma.07G085700, Glyma.02G049700, Glyma.02G165300, Glyma.18G041800, Glyma.06G255600, Glyma.12G007100, Glyma.13G100100, Glyma.06G021300, Glyma.13G355700, Glyma.01G107700, Glyma.02G154300, Glyma.09G285300, Glyma.15G121900, Glyma.09G238400, Glyma.15G265600, Glyma.02G299900, Glyma.09G261000, Glyma.02G043200, Glyma.09G164800, Glyma.13G305700, Glyma.15G037200, Glyma.10G138100,
Glyma.16G007900, Glyma.16G155300, Glyma.08G117200, Glyma.03G017500, Glyma.05G228900, Glyma.17G223900, Glyma.17G252700, Glyma.03G093100, Glyma.03G200600, Glyma.06G321400, Glyma.19G063200, Glyma.06G275200, Glyma.15G215300, Glyma.16G138100, Glyma.08G189700, Glyma.08G173700, Glyma.06G106000, Glyma.18G051100, Glyma.20G236100, Glyma.11G066700, Glyma.16G062800, Glyma.02G100800, Glyma.04G200800, Glyma.05G102100, Glyma.19G147800,
Glyma.02G034600, Glyma.18G231400, Glyma.09G127200, Glyma.15G030200, Glyma.07G028300, Glyma.13G050700, Glyma.06G238500, Glyma.02G278400, Glyma.18G168000, Glyma.12G053400, Glyma.16G189700, Glyma.01G174600, Glyma.16G038700, Glyma.15G080500, Glyma.03G132000, Glyma.03G118400, Glyma.01G013400, Glyma.20G202100, Glyma.09G266900, Glyma.07G051300, Glyma.01G097200, Glyma.01G096000, Glyma.13G212900, Glyma.12G194400, Glyma.05G105100,
Glyma.15G241700, Glyma.18G221900, Glyma.14G028800, Glyma.19G076700, Glyma.16G138600, Glyma.07G232900, Glyma.02G114200, Glyma.13G102300, Glyma.12G235900, Glyma.04G000400, Glyma.17G132900, Glyma.09G119800, Glyma.14G085100, Glyma.19G253600, Glyma.13G225700, Glyma.18G093400, Glyma.03G132100, Glyma.08G273100, Glyma.17G038300, Glyma.03G023600, Glyma.20G164500, Glyma.09G244300, Glyma.03G145400, Glyma.18G068900, Glyma.02G015600,
Glyma.02G141700, Glyma.10G049800, Glyma.07G146600, Glyma.16G196700, Glyma.10G122900, Glyma.17G260100, Glyma.14G024100, Glyma.06G262400, Glyma.12G120000, Glyma.09G126900, Glyma.06G070400, Glyma.14G047400, Glyma.09G151500, Glyma.02G124800, Glyma.15G134100, Glyma.12G017900, Glyma.06G283300, Glyma.16G015100, Glyma.03G084600, Glyma.09G045800, Glyma.01G122100, Glyma.04G095600, Glyma.05G094300, Glyma.19G134000, Glyma.20G181600,
Glyma.11G200800, Glyma.07G076000, Glyma.06G101000, Glyma.07G007300, Glyma.06G227300, Glyma.03G176700, Glyma.16G209900, Glyma.06G131300, Glyma.16G170800, Glyma.13G293200, Glyma.20G082400, Glyma.12G085100, Glyma.06G300900, Glyma.09G234700, Glyma.10G079300, Glyma.10G134600, Glyma.13G086100, Glyma.11G018700, Glyma.17G017700, Glyma.16G132900, Glyma.11G071800, Glyma.08G087800, Glyma.19G075800, Glyma.19G242100, Glyma.05G168600,
Glyma.13G293500, Glyma.04G058700, Glyma.18G267000, Glyma.17G095400, Glyma.14G127000, Glyma.09G009300, Glyma.08G128600, Glyma.02G198400, Glyma.06G288200, Glyma.14G186200, Glyma.06G088000, Glyma.18G146300, Glyma.09G175300, Glyma.11G122800, Glyma.14G120900, Glyma.12G192500, Glyma.20G001300, Glyma.12G241100, Glyma.11G106800, Glyma.04G125800, Glyma.17G062500, Glyma.10G253000, Glyma.09G235300, Glyma.18G030700, Glyma.10G141600,
Glyma.10G124900, Glyma.11G017500, Glyma.03G197000, Glyma.13G264900, Glyma.03G195700, Glyma.09G078300, Glyma.18G065500, Glyma.16G101500, Glyma.15G267300, Glyma.17G120200, Glyma.14G048000, Glyma.20G156000, Glyma.15G074900, Glyma.18G256900, Glyma.06G060900, Glyma.04G067100, Glyma.15G172100, Glyma.14G147800, Glyma.04G190100, Glyma.01G175500, Glyma.06G260500, Glyma.01G217100, Glyma.10G196000, Glyma.03G180900, Glyma.03G259800,
Glyma.13G271100, Glyma.10G118000, Glyma.05G232600, Glyma.08G188700, Glyma.17G109500, Glyma.08G231900, Glyma.08G138600, Glyma.20G035800, Glyma.18G188200, Glyma.15G007500, Glyma.18G290700, Glyma.04G060200, Glyma.20G241500, Glyma.02G161600, Glyma.02G019600, Glyma.20G143500, Glyma.04G072700, Glyma.14G088700, Glyma.04G008000, Glyma.14G045100, Glyma.10G038800, Glyma.10G074300, Glyma.02G059100, Glyma.11G209600, Glyma.03G141700,
Glyma.19G138100, Glyma.14G082200, Glyma.17G114600, Glyma.06G222200, Glyma.04G229800, Glyma.16G136100, Glyma.01G214700, Glyma.11G046600, Glyma.09G108700, Glyma.19G202200, Glyma.15G070400, Glyma.17G165400, Glyma.16G121200, Glyma.06G164000, Glyma.18G111600, Glyma.18G130500, Glyma.16G045900, Glyma.02G011000, Glyma.18G107000, Glyma.10G296800, Glyma.15G171000, Glyma.10G265900, Glyma.08G214500, Glyma.14G036200, Glyma.17G130800,
Glyma.09G178700, Glyma.01G003100, Glyma.16G211600, Glyma.01G097500, Glyma.04G107100, Glyma.20G177800, Glyma.06G251200, Glyma.14G017500, Glyma.04G013000, Glyma.17G176500, Glyma.06G053500, Glyma.15G033500, Glyma.02G035600, Glyma.06G320000, Glyma.17G202600, Glyma.12G240900, Glyma.18G214100, Glyma.11G159500, Glyma.09G073900, Glyma.13G182100, Glyma.04G203600, Glyma.18G050000, Glyma.01G142400, Glyma.13G192100, Glyma.14G151100,
Glyma.01G097300, Glyma.01G113600, Glyma.20G051000, Glyma.20G036100, Glyma.02G306100, Glyma.16G166700, Glyma.04G155300, Glyma.19G206400, Glyma.12G148100, Glyma.01G167600, Glyma.11G101700, Glyma.19G253400, Glyma.05G098000, Glyma.02G019100, Glyma.11G019400, Glyma.19G156600, Glyma.07G020800, Glyma.12G063300, Glyma.17G200100, Glyma.10G097400, Glyma.12G117400, Glyma.08G168000, Glyma.11G050100, Glyma.08G122200, Glyma.04G200200,
Glyma.03G231200, Glyma.17G065700, Glyma.03G208600, Glyma.07G091200, Glyma.16G073900, Glyma.08G081400, Glyma.11G015200, Glyma.03G028200, Glyma.10G234200, Glyma.09G251500, Glyma.14G025900, Glyma.10G220000, Glyma.12G120800, Glyma.04G129100, Glyma.03G230200, Glyma.15G098800, Glyma.15G275400, Glyma.08G070100, Glyma.08G180000, Glyma.06G247600, Glyma.14G207000, Glyma.10G291500, Glyma.19G117200, Glyma.20G130800, Glyma.12G136700,
Glyma.11G090000, Glyma.12G221300, Glyma.18G082000, Glyma.10G040600, Glyma.08G340600, Glyma.06G125300, Glyma.13G081400, Glyma.04G249900, Glyma.14G166700, Glyma.09G062800, Glyma.14G167300, Glyma.13G309400, Glyma.06G080700, Glyma.08G217900, Glyma.11G068300, Glyma.13G097000, Glyma.09G020500, Glyma.15G151800, Glyma.13G299600, Glyma.13G087900, Glyma.03G208700, Glyma.09G053700, Glyma.14G149800, Glyma.01G108800, Glyma.15G021700,
Glyma.09G248900, Glyma.12G147200, Glyma.03G054000, Glyma.09G238500, Glyma.13G361100, Glyma.06G107400, Glyma.09G068600, Glyma.03G051900, Glyma.04G086700, Glyma.12G014000, Glyma.07G142500, Glyma.13G322300, Glyma.12G123100, Glyma.07G082200, Glyma.13G082600, Glyma.08G194600, Glyma.09G054100, Glyma.05G123300, Glyma.16G198700, Glyma.10G095200, Glyma.07G061600, Glyma.01G145000, Glyma.12G073400, Glyma.14G036300, Glyma.18G112100,
Glyma.06G240700, Glyma.20G077900, Glyma.06G201400, Glyma.08G337300, Glyma.11G054000, Glyma.15G030300, Glyma.02G293300, Glyma.01G180200, Glyma.16G006000, Glyma.05G216100, Glyma.02G282700, Glyma.11G213900, Glyma.15G217900, Glyma.15G098900, Glyma.16G073800, Glyma.08G318800, Glyma.18G031400, Glyma.08G032200, Glyma.12G144000, Glyma.07G077700, Glyma.09G120100, Glyma.20G104800, Glyma.13G224600, Glyma.03G100800, Glyma.03G024800,
Glyma.11G180200, Glyma.09G258400, Glyma.15G081900, Glyma.08G156700, Glyma.13G336700, Glyma.09G226100, Glyma.18G094400, Glyma.08G123600, Glyma.16G178500, Glyma.19G185500, Glyma.17G247400, Glyma.04G206900, Glyma.01G030600, Glyma.12G222700, Glyma.09G031800, Glyma.17G109600, Glyma.18G289200, Glyma.17G074700, Glyma.15G271100, Glyma.03G090100, Glyma.14G106000, Glyma.10G131500, Glyma.04G247200, Glyma.16G220800, Glyma.19G084300,
Glyma.09G071700, Glyma.10G132300, Glyma.06G036000, Glyma.11G110500, Glyma.11G144100, Glyma.19G061900, Glyma.10G106500, Glyma.01G132100, Glyma.06G276200, Glyma.07G105000, Glyma.06G000900, Glyma.02G224000, Glyma.03G103900, Glyma.01G129900, Glyma.10G196500, Glyma.02G271400, Glyma.11G015000, Glyma.18G211400, Glyma.17G013200, Glyma.19G114100, Glyma.05G122600, Glyma.18G040400, Glyma.02G218900, Glyma.10G178500, Glyma.06G234200,
Glyma.06G254600, Glyma.11G004300, Glyma.03G209400, Glyma.04G094600, Glyma.05G188500, Glyma.01G238600, Glyma.04G091700, Glyma.20G208100, Glyma.13G203400, Glyma.10G288700, Glyma.13G168200, Glyma.08G319600, Glyma.13G122900, Glyma.08G173000, Glyma.15G133500, Glyma.20G005900, Glyma.10G050900, Glyma.01G055900, Glyma.08G336200, Glyma.08G055800, Glyma.08G281300, Glyma.03G006300, Glyma.20G197700, Glyma.14G189000, Glyma.09G032800,
Glyma.06G133300, Glyma.10G110300, Glyma.15G212200, Glyma.10G265700, Glyma.12G022600, Glyma.17G101900, Glyma.02G179700, Glyma.07G179100, Glyma.07G230600, Glyma.06G028900, Glyma.08G338700, Glyma.05G163000, Glyma.14G067700, Glyma.02G269500, Glyma.08G241400, Glyma.18G163100, Glyma.08G169600, Glyma.04G072000, Glyma.20G104900, Glyma.11G033900, Glyma.17G240100, Glyma.06G240200, Glyma.14G188200, Glyma.13G232200, Glyma.10G251200,
Glyma.15G063900, Glyma.17G030800, Glyma.01G108900, Glyma.15G174100, Glyma.13G062100, Glyma.07G128200, Glyma.19G248800, Glyma.06G175400, Glyma.20G079400, Glyma.15G069200, Glyma.08G339200, Glyma.19G082900, Glyma.20G022500, Glyma.12G103800, Glyma.19G153400, Glyma.15G018400, Glyma.17G160300, Glyma.14G164600, Glyma.15G004400, Glyma.16G216600, Glyma.14G223000, Glyma.06G027800, Glyma.08G363200, Glyma.07G036600, Glyma.01G141700,
Glyma.08G231200, Glyma.10G233900, Glyma.08G330400, Glyma.08G169700, Glyma.03G098900, Glyma.11G099200, Glyma.04G145700, Glyma.16G072500, Glyma.09G181400, Glyma.15G206200, Glyma.05G199200, Glyma.18G162600, Glyma.19G195600, Glyma.01G080800, Glyma.19G106700, Glyma.06G029900, Glyma.16G003400, Glyma.13G285400, Glyma.09G216700, Glyma.18G042200, Glyma.11G117600, Glyma.13G286800, Glyma.06G163400, Glyma.07G001300, Glyma.09G051900,
Glyma.18G275400, Glyma.03G058900, Glyma.17G229700, Glyma.14G032700, Glyma.07G230800, Glyma.18G040000, Glyma.03G148500, Glyma.13G351900, Glyma.04G018200, Glyma.11G064600, Glyma.14G062800, Glyma.02G085400, Glyma.13G060300, Glyma.10G219400, Glyma.18G113400, Glyma.14G114100, Glyma.11G048200, Glyma.01G224200, Glyma.10G203600, Glyma.11G044600, Glyma.13G287100, Glyma.13G177400, Glyma.14G107800, Glyma.18G167800, Glyma.14G219900,
Glyma.18G090300, Glyma.07G265700, Glyma.17G156100, Glyma.20G128800, Glyma.06G207000, Glyma.18G167300, Glyma.09G224700, Glyma.02G278600, Glyma.15G014500, Glyma.14G174400, Glyma.17G165000, Glyma.09G278700, Glyma.17G001600, Glyma.08G320000, Glyma.09G166100, Glyma.08G253600, Glyma.15G021600, Glyma.15G249300, Glyma.01G204600, Glyma.05G073900, Glyma.18G045900, Glyma.18G067600, Glyma.16G042100, Glyma.11G191300, Glyma.08G345300,
Glyma.14G170600, Glyma.16G121800, Glyma.18G031100, Glyma.01G148600, Glyma.10G205900, Glyma.01G217500, Glyma.19G007000, Glyma.08G222200, Glyma.19G011700, Glyma.16G036600, Glyma.18G161500, Glyma.19G008700, Glyma.04G032600, Glyma.09G034800, Glyma.16G036400, Glyma.01G103600, Glyma.04G022400, Glyma.10G138900, Glyma.08G061300, Glyma.09G238900, Glyma.18G032600, Glyma.08G322900, Glyma.02G076900, Glyma.18G146900, Glyma.10G224400,
Glyma.09G141400, Glyma.15G026800, Glyma.02G250300, Glyma.12G019100, Glyma.07G165200, Glyma.15G017100, Glyma.12G128100, Glyma.06G309000, Glyma.05G049500, Glyma.04G246100, Glyma.05G238200, Glyma.20G194900, Glyma.20G201100, Glyma.18G282200, Glyma.18G123200, Glyma.19G008800, Glyma.11G050200, Glyma.03G095100, Glyma.19G015800, Glyma.20G105300, Glyma.06G116300, Glyma.19G112900, Glyma.20G200300, Glyma.10G084500, Glyma.05G182800,
Glyma.18G186100, Glyma.19G257800, Glyma.08G016600, Glyma.13G010300, Glyma.12G009200, Glyma.09G011400, Glyma.06G038400, Glyma.04G033600, Glyma.16G155200, Glyma.06G145900, Glyma.02G143700, Glyma.02G077000, Glyma.18G261600, Glyma.12G032700, Glyma.19G025300, Glyma.19G088300, Glyma.05G208400, Glyma.19G214300, Glyma.13G175500, Glyma.14G178600, Glyma.20G085400, Glyma.04G190500, Glyma.01G106000, Glyma.08G011400, Glyma.04G220000,
Glyma.15G111300, Glyma.07G128300, Glyma.11G134700, Glyma.12G200700, Glyma.07G088300, Glyma.10G203900, Glyma.18G125100, Glyma.02G216900, Glyma.17G210800, Glyma.01G141200, Glyma.14G022200, Glyma.16G217500, Glyma.02G055200, Glyma.09G152100, Glyma.04G226300, Glyma.18G003500, Glyma.02G229000, Glyma.06G246300, Glyma.02G087600, Glyma.03G200900, Glyma.01G214500, Glyma.18G095600, Glyma.06G122900, Glyma.11G220600, Glyma.08G283900,
Glyma.08G115700, Glyma.13G042100, Glyma.07G088500, Glyma.02G246600, Glyma.20G047300, Glyma.19G207700, Glyma.01G055500, Glyma.01G142100, Glyma.03G263700, Glyma.05G138700, Glyma.14G223200, Glyma.17G117500, Glyma.03G222000, Glyma.08G032500, Glyma.11G251200, Glyma.06G244300, Glyma.01G210500, Glyma.08G042200, Glyma.08G001200, Glyma.11G116700, Glyma.U034500, Glyma.10G256700, Glyma.13G040600, Glyma.13G316900, Glyma.08G184600,
Glyma.11G166300, Glyma.15G146900, Glyma.20G204600, Glyma.09G171600, Glyma.03G084400, Glyma.12G193400, Glyma.17G117400, Glyma.06G004400, Glyma.17G158500, Glyma.11G244500, Glyma.02G221300, Glyma.17G205300, Glyma.01G061000, Glyma.07G012600, Glyma.03G044900, Glyma.08G340000, Glyma.16G115500, Glyma.16G217300, Glyma.11G101900
